AGORA2 Acinetobacter calcoaceticus RUH2202: Valine, leucine, and isoleucine metabolism
Organism: Acinetobacter calcoaceticus RUH2202
39 reactions and 75 genes.

1. 3-hydroxyisobutyryl-CoA hydrolase, EC 3.1.2.4
   (S)-3-Hydroxyisobutyryl-CoA + H2O → 3-hydroxy-2-methylpropanoate + CoA + H+  (cytosol)
   Genes: (HMPREF0012_RS04460 or HMPREF0012_RS16785) or (HMPREF0012_RS16785 or HMPREF0012_RS04460)

2. 3 hydroxyisobutyrate dehydrogenase, EC 1.1.1.31
   3-hydroxy-2-methylpropanoate + NAD+ → 2-methyl-3-oxopropanoate + H+ + NADH  (cytosol)
   Genes: (HMPREF0012_RS04835 or HMPREF0012_RS16805 or WP_003651600.1 or WP_003655640.1) or (WP_003651020.1 or HMPREF0012_RS03325 or HMPREF0012_RS15625 or WP_003651897.1 or WP_003655239.1 or WP_003651131.1 or HMPREF0012_RS13640 or HMPREF0012_RS07560 or WP_003650870.1 or HMPREF0012_RS02995) or (WP_003651600.1 or HMPREF0012_RS04835 or HMPREF0012_RS16805 or WP_003655640.1)

3. methylmalonate-semialdehyde dehydrogenase, EC 1.2.1.27
   2-methyl-3-oxopropanoate + CoA + NAD+ → CO2 + NADH + Propanoyl-CoA  (cytosol)
   Genes: HMPREF0012_RS16810 or HMPREF0012_RS05710

4. acyl-CoA dehydrogenase (Isobutiryl-CoA), EC 1.3.8.1
   2 isobutyryl-CoA(4-) + O2 → 2 2-Methylprop-2-enoyl-CoA + 2 H2O  (cytosol)
   Genes: WP_003652449.1 or HMPREF0012_RS08545 or HMPREF0012_RS04715 or HMPREF0012_RS07555 or HMPREF0012_RS03285 or HMPREF0012_RS01960 or HMPREF0012_RS16795 or HMPREF0012_RS03340 or HMPREF0012_RS10895 or HMPREF0012_RS18045 or HMPREF0012_RS01680

5. 2-Methylpropanoyl-coa[c]:(acceptor) 2,3-oxidoreductase, EC 1.3.8.1, 1.3.8.7, 1.3.99.12
   FAD + isobutyryl-CoA(4-) ⇌ 2-Methylprop-2-enoyl-CoA + FADH2  (cytosol)
   Genes: HMPREF0012_RS04710

6. L-2-aminohexanedioate:L-cysteine:L-valine ligase (AMP-forming, valine-inverting)
   L-2-aminoadipate(1-) + 3 ATP + L-cysteine + H2O + L-valine ⇌ 3 AMP + delta(L-2-Aminoadipyl)-L-cysteinyl-D-valine + 3 H+ + 3 Diphosphate  (cytosol)
   Genes: WP_003654100.1

7. dihydroxy-acid dehydratase (2,3-dihydroxy-3-methylbutanoate), EC 4.2.1.9
   (R)-2,3-Dihydroxy-3-methylbutanoate → 3-methyl-2-oxobutanoate + H2O  (cytosol)
   Genes: 575585.3.2136.peg

8. 3-methyl-2-oxobutanoate synthase, EC 2.3.3.13, 4.1.3.12
   3-Carboxy-3-hydroxy-4-methylpentanoate + CoA + H+ ⇌ 3-methyl-2-oxobutanoate + Acetyl-CoA + H2O  (cytosol)
   Genes: 575585.3.2750.peg

9. Valine Transaminase, EC 2.6.1.42, 2.6.1.6
   2-Oxoglutarate + L-valine ⇌ 3-methyl-2-oxobutanoate + L-glutamate  (cytosol)
   Genes: 575585.3.2923_18.peg

10. Isoleucine Transaminase, EC 2.6.1.42
   2-Oxoglutarate + L-isoleucine ⇌ 3-methyl-2-oxopentanoate + L-glutamate  (cytosol)
   Genes: 575585.3.2923_18.peg

11. 2-oxoisovalerate dehydrogenase (acylating; 3-methyl-2-oxopentanoate), EC 1.2.1.25
   3-methyl-2-oxopentanoate + CoA + NAD+ → 2-methylbutanoyl-CoA(4-) + CO2 + NADH  (cytosol)

12. (S)-2-methylbutanoyl-coa[c]:acceptor 2,3-oxidoreductase, EC 1.3.8.1, 1.3.8.7, 1.3.99.12
   2-methylbutanoyl-CoA(4-) + FAD ⇌ 2-methylcrotonoyl-CoA(4-) + FADH2  (cytosol)
   Genes: HMPREF0012_RS04710

13. (S)-2-methylbutanoyl-CoA:oxygen 2,3-oxidoreductase, EC 1.3.8.1
   2 2-methylbutanoyl-CoA(4-) + O2 → 2 2-methylcrotonoyl-CoA(4-) + 2 H2O  (cytosol)
   Genes: (HMPREF0012_RS16755 or HMPREF0012_RS06135) or (HMPREF0012_RS16795 or HMPREF0012_RS01960 or HMPREF0012_RS03285 or HMPREF0012_RS07555 or HMPREF0012_RS04715 or HMPREF0012_RS08545 or WP_003652449.1 or HMPREF0012_RS01680 or HMPREF0012_RS18045 or HMPREF0012_RS10895 or HMPREF0012_RS03340)

14. Leucine Transaminase, EC 2.6.1.42, 2.6.1.6, 2.6.1.67
   2-Oxoglutarate + L-leucine ⇌ 4-methyl-2-oxopentanoate + L-glutamate  (cytosol)
   Genes: 575585.3.2923_18.peg

15. 2-oxoisovalerate dehydrogenase (acylating; 4-methyl-2-oxopentaoate), EC 1.2.1.25
   4-methyl-2-oxopentanoate + CoA + NAD+ ⇌ CO2 + Isovaleryl-CoA + NADH  (cytosol)

16. 3-Methylbutanoyl-CoA:(acceptor) 2,3-oxidoreductase, EC 1.3.8.4
   FAD + Isovaleryl-CoA ⇌ 3-methylbut-2-enoyl-CoA(4-) + FADH2  (cytosol)
   Genes: HMPREF0012_RS03420 or WP_003651160.1

17. Methylcrotonyl-CoA carboxylase, EC 6.4.1.4
   3-methylbut-2-enoyl-CoA(4-) + ATP + Bicarbonate ⇌ trans-3-methylglutaconyl-CoA(5-) + ADP + H+ + phosphate  (cytosol)
   Genes: HMPREF0012_RS03405 or (HMPREF0012_RS03415 and unknown gene)

18. (S)-3-Hydroxy-3-methylglutaryl-CoA hydro-lyase, EC 4.2.1.18
   Hydroxymethylglutaryl-CoA ⇌ trans-3-methylglutaconyl-CoA(5-) + H2O  (cytosol)
   Genes: HMPREF0012_RS03410 or HMPREF0012_RS03410

19. (2R,3S)-3-methylmalate:NAD+ oxidoreductase
   D-erythro-3-Methylmalate + NAD+ → 2-Oxobutanoate + CO2 + NADH  (cytosol)
   Genes: 575585.3.2694.peg

20. (S)-2-Aceto-2-hydroxybutanoate pyruvate-lyase (carboxylating), EC 2.2.1.6
   2-Oxobutanoate + Hydroxy ethyl Thiamin diphosphate ⇌ (S)-2-Aceto-2-hydroxybutanoate + Thiamine diphosphate  (cytosol)
   Genes: 575585.3.2816_6.peg or 575585.3.2817_7.peg

21. (S)-2-Aceto-2-hydroxybutanoate isomerase, EC 1.1.1.86, 5.4.99.3
   (S)-2-Aceto-2-hydroxybutanoate ⇌ (R)-3-Hydroxy-3-methyl-2-oxopentanoate  (cytosol)
   Genes: (HMPREF0012_RS14840 or WP_003654954.1) or (WP_003654954.1 or HMPREF0012_RS14840)

22. (R)-2,3-Dihydroxy-3-methylpentanoate:NADP+ oxidoreductase, EC 1.1.1.86
   (R)-2,3-Dihydroxy-3-methylpentanoate + NADP+ ⇌ (R)-3-Hydroxy-3-methyl-2-oxopentanoate + H+ + NADPH  (cytosol)
   Genes: (WP_003654954.1 or HMPREF0012_RS14840) or (HMPREF0012_RS14840 or WP_003654954.1)

23. ketol-acid reductoisomerase (2-Acetolactate), EC 1.1.1.86
   (S)-2-Aceto-2-hydroxybutanoate + H+ + NADPH ⇌ (R)-2,3-Dihydroxy-3-methylpentanoate + NADP+  (cytosol)
   Genes: 575585.3.2818.peg

24. Dihydroxy-acid dehydratase (2,3-dihydroxy-3-methylpentanoate), EC 4.2.1.9
   (R)-2,3-Dihydroxy-3-methylpentanoate → 3-methyl-2-oxopentanoate + H2O  (cytosol)
   Genes: 575585.3.2136.peg

25. pyruvatethiamin diphosphate acetaldehydetransferase, EC 2.2.1.6
   H+ + Pyruvate + Thiamine diphosphate → CO2 + Hydroxy ethyl Thiamin diphosphate  (cytosol)
   Genes: (WP_003650443.1 or HMPREF0012_RS01130) or (HMPREF0012_RS14830 and (HMPREF0012_RS14835 or ilvN)) or HMPREF0012_RS12390 or WP_003654952.1 or (HMPREF0012_RS01130 or WP_003650443.1)

26. 2-Acetolactate pyruvate-lyase (carboxylating), EC 2.2.1.6
   (S)-2-Acetolactate + Thiamine diphosphate ⇌ Hydroxy ethyl Thiamin diphosphate + Pyruvate  (cytosol)
   Genes: 575585.3.2816_6.peg or 575585.3.2817_7.peg

27. acetolactate synthase, EC 2.2.1.6
   H+ + 2 Pyruvate → (S)-2-Acetolactate + CO2  (cytosol)
   Genes: WP_003654952.1

28. (S)-2-Acetolactate isomerase, EC 5.4.99.3, 1.1.1.86
   (S)-2-Acetolactate ⇌ 2-Oxo-3-hydroxyisovalerate  (cytosol)
   Genes: 575585.3.2818.peg

29. ketol-acid reductoisomerase (2,3-dihydroxy-3-methylbutanoate), EC 1.1.1.86
   (R)-2,3-Dihydroxy-3-methylbutanoate + NADP+ ⇌ 2-Oxo-3-hydroxyisovalerate + H+ + NADPH  (cytosol)
   Genes: 575585.3.2818.peg

30. ketol-acid reductoisomerase (2,3-dihydroxy-3-methylbutanoate), EC 1.1.1.86
   (R)-2,3-Dihydroxy-3-methylbutanoate + NADP+ ⇌ (S)-2-Acetolactate + H+ + NADPH  (cytosol)
   Genes: 575585.3.2818.peg

31. Lipoamide synthase, EC 1.2.4.1
   S-Acetyldihydrolipoamide + Thiamine diphosphate → Hydroxy ethyl Thiamin diphosphate + lipoamide  (cytosol)
   Genes: HMPREF0012_RS12390

32. 3-isopropylmalate dehydrogenase (EC 1.1.1.85)
   3-Carboxy-2-hydroxy-4-methylpentanoate + NAD+ ⇌ 3-Carboxy-4-methyl-2-oxopentanoate + H+ + NADH  (cytosol)
   Genes: 575585.3.2694.peg

33. 2-Oxo-4-methyl-3-carboxypentanoate decarboxylation, EC 1.1.1.85
   3-Carboxy-4-methyl-2-oxopentanoate + H+ → 4-methyl-2-oxopentanoate + CO2  (cytosol)

34. 3-isopropylmalate dehydratase, EC 4.2.1.33
   3-Carboxy-2-hydroxy-4-methylpentanoate ⇌ 2-Isopropylmaleate + H2O  (cytosol)
   Genes: 575585.3.2691_15.peg or 575585.3.2692_16.peg

35. 2-isopropylmalate hydratase, EC 4.2.1.33
   2-Isopropylmaleate + H2O ⇌ 3-Carboxy-3-hydroxy-4-methylpentanoate  (cytosol)
   Genes: 575585.3.2691_15.peg or 575585.3.2692_16.peg

36. 2-Methylacetyl-CoA thiolase, EC 2.3.1.16
   2-methylacetoacetyl-CoA(4-) + CoA → Acetyl-CoA + Propanoyl-CoA  (cytosol)
   Genes: HMPREF0012_RS07075 or HMPREF0012_RS13635 or HMPREF0012_RS05065 or HMPREF0012_RS15630 or HMPREF0012_RS15675

37. (2R,3S)-2-methylmalyl-CoA hydro-lyase (2-methylfumaryl-CoA-forming)
   L-erythro-3-Methylmalyl-CoA ⇌ H2O + H+ + Mesaconyl-CoA  (cytosol)
   Genes: WP_003656121.1 or HMPREF0012_RS03300 or WP_003651126.1 or HMPREF0012_RS14965 or HMPREF0012_RS09650 or WP_003650868.1 or HMPREF0012_RS13640 or WP_003653135.1 or WP_035357573.1 or HMPREF0012_RS16790 or WP_035357492.1 or HMPREF0012_RS00625 or WP_003655004.1 or DY143_RS00705

38. methylmalonate-semialdehyde dehydrogenase (malonic semialdehyde), EC 1.2.1.27
   CoA + 3-oxopropanoate + NAD+ → Acetyl-CoA + CO2 + NADH  (cytosol)
   Genes: HMPREF0012_RS05710 or HMPREF0012_RS16810

39. 3-oxoacid CoA-transferase (Succinyl-CoA: acetoacetate), EC 2.8.3.5
   Acetoacetate + Succinyl-CoA → Acetoacetyl-CoA + Succinate  (cytosol)
   Genes: HMPREF0012_RS05080